PK09312.1 targets (part 1 of 9)
Cannabis sativa, PlantRegMap

Method: promoter scan with the factor's binding motif, no further support

Genes with the motif in their promoter (21997):
PK00001.1, PK00001.1_2, PK00003.1, PK00006.1, PK00006.1_2, PK00008.1, PK00008.1_2, PK00008.1_3, PK00011.1, PK00011.1_2, PK00011.2_3, PK00011.2_5, PK00011.3_2, PK00011.3_3, PK00012.1, PK00012.1_2, PK00012.1_3, PK00012.2, PK00012.2_2, PK00012.2_3, PK00013.2, PK00014.1, PK00015.1, PK00016.1, PK00018.1,
PK00018.3, PK00018.3_2, PK00018.4, PK00018.4_2, PK00019.1, PK00019.2, PK00019.3, PK00025.1, PK00028.1_2, PK00028.1_4, PK00029.1, PK00030.2, PK00033.1, PK00035.1, PK00036.1, PK00036.1_2, PK00038.1, PK00039.1, PK00039.14, PK00039.1_2, PK00039.1_3, PK00039.2, PK00039.22, PK00039.23, PK00039.25,
PK00039.2_2, PK00039.2_3, PK00039.3, PK00039.3_3, PK00039.4, PK00039.9_2, PK00040.1, PK00042.1, PK00042.1_2, PK00043.1_3, PK00043.1_5, PK00044.1, PK00049.1_3, PK00054.1, PK00055.3, PK00055.3_2, PK00056.1_5, PK00057.2, PK00057.3, PK00061.1, PK00061.1_2, PK00065.1, PK00065.2, PK00065.3, PK00068.1,
PK00070.1, PK00071.1, PK00072.1_2, PK00072.1_3, PK00073.1, PK00075.1_3, PK00076.1, PK00079.1, PK00079.2, PK00083.1, PK00083.1_3, PK00083.1_4, PK00084.1, PK00084.2, PK00085.1, PK00087.1, PK00089.2, PK00091.2_2, PK00091.3_2, PK00091.4, PK00091.4_2, PK00092.1, PK00095.1, PK00096.1, PK00097.1_2,
PK00098.1_2, PK00098.4_2, PK00098.5, PK00098.6, PK00099.1, PK00101.2, PK00102.1, PK00102.2, PK00102.3, PK00103.2, PK00103.2_2, PK00103.3, PK00103.3_2, PK00104.1_3, PK00104.2_3, PK00106.2, PK00106.2_2, PK00106.3, PK00107.2, PK00107.2_2, PK00108.2, PK00108.2_2, PK00108.3, PK00110.1, PK00113.1,
PK00116.1_2, PK00117.1, PK00118.1, PK00118.1_2, PK00118.1_3, PK00118.2, PK00120.2, PK00120.3, PK00124.1, PK00124.1_2, PK00127.1, PK00129.1, PK00129.1_2, PK00130.1_3, PK00131.1, PK00132.1_2, PK00132.1_3, PK00133.1, PK00133.1_2, PK00134.1, PK00134.3, PK00135.1, PK00136.1_3, PK00136.1_4, PK00136.4,
PK00136.4_2, PK00136.6_3, PK00136.7, PK00138.2, PK00138.2_2, PK00139.1_2, PK00139.1_3, PK00141.1_3, PK00143.1_5, PK00146.3_2, PK00150.1, PK00150.2, PK00151.1, PK00154.1, PK00155.1_4, PK00158.2, PK00158.2_2, PK00158.2_3, PK00158.4, PK00159.1, PK00159.1_3, PK00159.1_4, PK00162.1, PK00164.1_2, PK00164.1_3,
PK00168.1_2, PK00168.4, PK00171.1, PK00172.1, PK00172.1_2, PK00172.2, PK00172.2_2, PK00172.3, PK00173.1_5, PK00173.4_2, PK00175.1, PK00175.2, PK00177.1, PK00181.1, PK00182.1, PK00182.2, PK00185.1, PK00185.1_2, PK00185.2, PK00185.2_2, PK00186.6, PK00186.7, PK00187.1, PK00187.1_2, PK00187.3,
PK00189.1, PK00189.1_2, PK00189.1_3, PK00189.1_4, PK00189.2, PK00189.2_2, PK00191.1, PK00191.1_2, PK00193.1_2, PK00193.2_2, PK00196.1, PK00197.1_2, PK00197.1_3, PK00198.1, PK00199.2, PK00202.1, PK00202.6, PK00202.7_2, PK00202.7_4, PK00202.7_5, PK00205.2_2, PK00206.1_2, PK00207.1_2, PK00207.2, PK00210.1,
PK00211.2_2, PK00211.2_3, PK00212.1, PK00214.1, PK00216.2, PK00216.2_2, PK00216.3, PK00216.3_2, PK00217.1, PK00217.2, PK00220.1, PK00220.1_2, PK00221.1, PK00222.1, PK00222.1_2, PK00225.1, PK00227.1, PK00228.3, PK00229.1, PK00230.2, PK00232.1_3, PK00232.2_2, PK00234.1_2, PK00234.3, PK00236.1_6,
PK00238.1_3, PK00238.1_4, PK00238.2_3, PK00239.1_2, PK00249.1, PK00250.1, PK00252.1, PK00253.1, PK00254.1, PK00254.1_2, PK00255.1_2, PK00255.2_2, PK00256.5, PK00256.5_2, PK00256.7, PK00256.7_2, PK00258.1, PK00259.1, PK00260.1_109, PK00260.1_110, PK00260.1_115, PK00260.1_117, PK00260.1_122, PK00260.1_124, PK00260.1_128,
PK00260.1_158, PK00260.1_179, PK00260.1_180, PK00260.1_185, PK00260.1_2, PK00260.1_24, PK00260.1_30, PK00260.1_50, PK00260.1_56, PK00260.1_61, PK00260.1_62, PK00260.1_7, PK00260.1_92, PK00260.1_96, PK00261.1_2, PK00262.1, PK00263.1_2, PK00266.1_2, PK00267.1, PK00268.1, PK00268.2, PK00270.1, PK00271.1_3, PK00271.1_5, PK00271.1_6,
PK00271.1_7, PK00273.1, PK00275.1_2, PK00275.2, PK00275.5, PK00281.1_3, PK00281.2, PK00283.2, PK00284.1, PK00284.1_2, PK00284.1_3, PK00285.1, PK00285.2, PK00286.1, PK00286.1_2, PK00286.1_3, PK00287.2, PK00288.1, PK00288.1_2, PK00292.1, PK00297.1, PK00300.1_5, PK00301.1, PK00303.1_2, PK00305.1,
PK00305.1_2, PK00305.1_4, PK00305.2, PK00305.2_2, PK00305.3, PK00306.1_3, PK00307.1, PK00309.1, PK00309.1_2, PK00312.1_3, PK00313.1, PK00314.1_2, PK00314.1_4, PK00314.1_5, PK00314.2, PK00314.2_2, PK00315.1, PK00315.1_2, PK00315.1_3, PK00315.2, PK00315.2_2, PK00315.2_3, PK00316.1, PK00322.1, PK00323.1,
PK00327.1, PK00327.2, PK00332.1_3, PK00333.1, PK00335.1_3, PK00335.3, PK00336.1, PK00336.1_2, PK00338.1, PK00338.1_3, PK00339.1, PK00342.1, PK00343.1, PK00344.1_2, PK00344.1_3, PK00344.2_2, PK00344.2_3, PK00345.1, PK00345.4_3, PK00347.1, PK00356.1, PK00361.1_3, PK00366.1_4, PK00366.2, PK00367.1_3,
PK00369.1_4, PK00369.1_6, PK00369.2, PK00369.2_2, PK00370.1, PK00370.1_2, PK00370.2, PK00370.2_2, PK00372.1, PK00373.1, PK00374.1_2, PK00374.1_3, PK00374.1_5, PK00375.1, PK00376.2, PK00383.1, PK00383.1_2, PK00384.1_4, PK00385.1, PK00386.1, PK00387.1, PK00388.1_3, PK00388.2_3, PK00389.1, PK00393.1_2,
PK00395.1, PK00397.1, PK00399.1, PK00402.1, PK00402.2, PK00404.1_3, PK00404.1_4, PK00404.1_6, PK00405.1_2, PK00405.1_3, PK00405.1_4, PK00406.1, PK00406.2, PK00407.1_2, PK00407.1_3, PK00408.1_2, PK00408.2_2, PK00408.3, PK00409.1, PK00410.3_4, PK00415.1_2, PK00416.1, PK00416.1_2, PK00417.1_2, PK00421.1,
PK00421.1_2, PK00424.1_2, PK00424.1_3, PK00425.1, PK00426.1, PK00433.1_2, PK00434.1_2, PK00441.1, PK00441.1_3, PK00443.2, PK00445.1, PK00446.1_2, PK00446.1_4, PK00446.1_5, PK00447.1, PK00449.1_3, PK00449.1_6, PK00450.1, PK00453.1, PK00454.1, PK00454.1_2, PK00454.2, PK00454.2_2, PK00456.1, PK00460.1,
PK00461.1_3, PK00461.2_2, PK00462.1, PK00463.1, PK00463.1_2, PK00464.1, PK00464.3, PK00467.1, PK00467.1_3, PK00469.1, PK00470.3, PK00472.1_2, PK00472.1_3, PK00472.2_2, PK00473.1, PK00476.1, PK00476.2, PK00477.1, PK00477.1_2, PK00478.1, PK00484.1, PK00484.2, PK00485.1_7, PK00486.1, PK00489.1,
PK00489.1_2, PK00490.1_4, PK00494.1_2, PK00495.2, PK00497.1, PK00497.1_2, PK00497.1_3, PK00498.1_2, PK00499.1_2, PK00500.1, PK00500.1_2, PK00501.1, PK00502.1, PK00502.1_2, PK00502.1_3, PK00502.2, PK00502.2_2, PK00503.1, PK00507.1_2, PK00507.2_2, PK00508.1, PK00508.1_2, PK00508.2, PK00509.1, PK00510.1,
PK00510.1_2, PK00511.1, PK00512.1, PK00513.1_2, PK00515.1, PK00519.1_3, PK00519.1_4, PK00520.1, PK00520.1_2, PK00522.1, PK00525.1_3, PK00525.1_5, PK00525.2, PK00526.1_3, PK00526.1_8, PK00526.3, PK00527.1, PK00529.1, PK00530.1, PK00533.1, PK00533.1_2, PK00534.1, PK00534.2, PK00535.1, PK00537.1,
PK00537.1_2, PK00538.1_2, PK00540.1, PK00543.1_2, PK00544.2, PK00546.1_2, PK00547.1, PK00548.1_3, PK00548.2, PK00548.2_2, PK00551.2, PK00552.1, PK00552.1_2, PK00552.2, PK00555.1, PK00555.1_2, PK00555.1_3, PK00555.1_4, PK00555.2_2, PK00555.2_3, PK00557.1, PK00564.1, PK00564.1_4, PK00565.1_5, PK00565.1_6,
PK00565.2, PK00565.2_2, PK00569.1, PK00569.1_2, PK00571.1, PK00572.1, PK00572.1_3, PK00574.1_2, PK00575.2, PK00576.1, PK00576.2, PK00579.1_2, PK00579.1_3, PK00580.1, PK00582.1, PK00582.1_2, PK00586.1, PK00587.1_4, PK00591.1, PK00592.1_3, PK00593.1, PK00593.1_2, PK00594.1, PK00596.2, PK00600.1_2,
PK00600.1_3, PK00600.2, PK00600.2_2, PK00601.1_2, PK00601.1_3, PK00602.1, PK00605.1, PK00605.1_2, PK00606.1_2, PK00610.3_2, PK00611.2, PK00614.1, PK00614.1_2, PK00620.1, PK00620.1_2, PK00621.1_2, PK00621.1_4, PK00624.1, PK00624.1_2, PK00624.2, PK00626.1, PK00626.1_2, PK00630.1, PK00630.1_2, PK00630.5,
PK00633.3, PK00633.3_2, PK00634.1, PK00634.1_4, PK00636.1, PK00636.1_3, PK00636.1_4, PK00636.1_5, PK00636.2, PK00636.2_3, PK00637.1_3, PK00644.1, PK00647.1, PK00651.1, PK00653.1, PK00655.1_2, PK00657.1, PK00658.1, PK00659.2, PK00661.1, PK00661.2, PK00663.1_4, PK00663.2_2, PK00665.1, PK00669.1,
PK00669.1_3, PK00669.2, PK00669.3, PK00669.3_2, PK00670.1, PK00670.2, PK00673.1, PK00673.1_2, PK00673.2, PK00674.1, PK00676.1, PK00677.1_2, PK00679.1, PK00679.1_2, PK00682.1_4, PK00689.1_2, PK00690.1_2, PK00690.1_3, PK00690.1_4, PK00692.1, PK00693.1, PK00698.1_2, PK00702.12, PK00702.13, PK00702.17,
PK00702.1_3, PK00702.2, PK00702.20, PK00702.5, PK00702.7, PK00703.1_3, PK00706.1, PK00707.1, PK00709.1, PK00711.1_2, PK00713.1_2, PK00713.1_3, PK00713.2, PK00713.3, PK00715.1, PK00718.1, PK00719.1, PK00720.2, PK00720.3_2, PK00723.1, PK00723.1_2, PK00725.1_2, PK00731.1, PK00733.1, PK00733.1_2,
PK00734.1, PK00735.1, PK00735.2_3, PK00736.2_3, PK00736.5_2, PK00738.1_2, PK00739.1, PK00743.1, PK00743.1_2, PK00749.1, PK00749.1_2, PK00749.2, PK00751.1, PK00752.1, PK00753.1, PK00753.1_2, PK00755.1, PK00755.1_2, PK00756.1_2, PK00757.1_3, PK00757.1_4, PK00761.1, PK00761.1_2, PK00765.1, PK00766.1_2,
PK00768.1_2, PK00772.2_2, PK00773.1, PK00776.2, PK00778.1, PK00778.2, PK00779.1, PK00782.1, PK00782.2, PK00784.1, PK00784.2, PK00785.1_3, PK00785.2, PK00785.2_2, PK00792.1, PK00792.1_2, PK00793.1, PK00795.1, PK00800.1, PK00800.2, PK00801.1_3, PK00801.1_4, PK00801.2_2, PK00804.1_2, PK00804.1_3,
PK00804.2, PK00804.2_2, PK00807.2, PK00813.1, PK00814.1, PK00814.2, PK00816.1_2, PK00819.1_2, PK00826.1_3, PK00827.1_3, PK00829.1, PK00831.5_2, PK00832.1, PK00833.1_2, PK00833.1_4, PK00833.1_5, PK00833.2_2, PK00833.2_3, PK00833.3_3, PK00833.4, PK00834.1_3, PK00834.1_5, PK00834.2_4, PK00834.3_2, PK00835.1,
PK00838.1, PK00838.1_6, PK00840.1, PK00841.1, PK00841.1_2, PK00843.1, PK00845.1, PK00848.1, PK00850.1_4, PK00851.1, PK00853.2, PK00853.4, PK00855.1, PK00855.1_3, PK00855.1_4, PK00855.2, PK00855.2_2, PK00855.2_3, PK00858.1, PK00861.1_3, PK00861.2, PK00861.2_2, PK00862.1_2, PK00862.1_3, PK00864.1,
PK00864.2, PK00864.3, PK00865.1, PK00865.2, PK00868.1, PK00868.1_2, PK00869.1, PK00872.1, PK00872.1_5, PK00872.1_6, PK00872.3, PK00872.3_2, PK00873.1, PK00873.1_2, PK00876.3, PK00876.4, PK00876.7, PK00877.1_2, PK00877.2, PK00877.2_2, PK00879.1, PK00882.1_2, PK00886.2, PK00886.4, PK00887.1,
PK00892.1_2, PK00893.1, PK00896.1_2, PK00898.1_3, PK00902.2_2, PK00902.2_3, PK00904.1_2, PK00907.1, PK00908.1, PK00908.1_2, PK00912.1_2, PK00913.1, PK00916.1, PK00916.1_2, PK00919.1, PK00921.2_2, PK00921.3_3, PK00922.1_2, PK00925.1, PK00926.1, PK00926.1_2, PK00927.1, PK00927.1_2, PK00929.1, PK00929.1_2,
PK00929.2, PK00929.3, PK00934.1, PK00939.1, PK00940.2, PK00941.1, PK00942.1, PK00945.1, PK00945.1_2, PK00947.1, PK00947.1_2, PK00949.1, PK00950.1_2, PK00950.2, PK00952.2, PK00954.1_3, PK00958.1, PK00960.1, PK00962.1, PK00962.1_2, PK00962.1_4, PK00962.1_5, PK00965.1, PK00966.1, PK00966.1_3,
PK00966.1_4, PK00966.2, PK00966.2_2, PK00966.2_3, PK00966.2_4, PK00967.1_3, PK00967.2_2, PK00968.1, PK00968.1_2, PK00968.1_3, PK00971.1, PK00973.3_2, PK00976.1, PK00976.2, PK00977.3, PK00979.1, PK00982.1, PK00984.1_2, PK00984.2, PK00989.1_2, PK00990.1, PK00992.1_2, PK00992.1_5, PK00992.1_6, PK00994.1_2,
PK00994.2_2, PK00994.2_3, PK00999.1, PK01002.2, PK01005.1, PK01005.2, PK01007.1, PK01014.1, PK01015.1, PK01015.2, PK01017.1, PK01020.1, PK01022.1, PK01022.1_2, PK01023.10, PK01023.13_4, PK01023.13_6, PK01023.13_8, PK01023.14_106, PK01023.14_109, PK01023.14_110, PK01023.14_113, PK01023.14_114, PK01023.14_123, PK01023.14_126,
PK01023.14_128, PK01023.14_135, PK01023.14_14, PK01023.14_141, PK01023.14_146, PK01023.14_152, PK01023.14_20, PK01023.14_31, PK01023.14_4, PK01023.14_40, PK01023.14_45, PK01023.14_47, PK01023.14_58, PK01023.14_66, PK01023.14_85, PK01023.14_86, PK01023.14_89, PK01023.14_90, PK01023.17, PK01023.18_2, PK01023.3_5, PK01023.3_6, PK01023.4_12, PK01023.4_13, PK01024.1,
PK01024.1_2, PK01025.1_2, PK01025.1_3, PK01026.2, PK01028.1, PK01028.14, PK01028.21, PK01028.21_2, PK01028.22, PK01028.23, PK01028.23_2, PK01030.2, PK01031.1_2, PK01031.2_2, PK01032.1, PK01032.1_2, PK01034.2, PK01035.1_2, PK01036.1_3, PK01037.1_2, PK01037.2_2, PK01038.3, PK01038.3_2, PK01038.5_13, PK01038.5_2,
PK01040.1, PK01040.1_2, PK01041.1, PK01042.1_3, PK01042.2_2, PK01052.1, PK01053.1_2, PK01053.1_5, PK01057.1, PK01057.1_2, PK01057.1_3, PK01058.1, PK01058.1_2, PK01059.1, PK01060.1, PK01061.2, PK01061.2_2, PK01062.1, PK01062.1_2, PK01064.1_2, PK01065.1_3, PK01065.2, PK01066.1, PK01073.1, PK01073.2,
PK01073.3, PK01074.1, PK01074.2, PK01075.1, PK01076.1, PK01078.1, PK01080.1, PK01080.1_2, PK01081.2_2, PK01081.3_2, PK01081.4, PK01088.1, PK01088.1_2, PK01090.1_3, PK01090.2_2, PK01091.1, PK01092.1_2, PK01094.1, PK01098.2, PK01100.1_2, PK01100.2_2, PK01100.2_3, PK01100.2_4, PK01100.3_4, PK01100.3_5,
PK01100.5, PK01100.5_2, PK01100.5_3, PK01106.1_2, PK01108.1_2, PK01109.3, PK01119.1_2, PK01122.1_2, PK01122.1_4, PK01123.1_2, PK01123.1_3, PK01123.2, PK01123.2_2, PK01124.1, PK01125.1_2, PK01128.2, PK01128.3, PK01129.1, PK01130.1_2, PK01130.4, PK01132.1_4, PK01132.1_6, PK01132.2_3, PK01132.2_5, PK01137.1,
PK01138.1_3, PK01139.1_5, PK01139.1_6, PK01139.2_5, PK01144.1, PK01145.1_2, PK01145.1_3, PK01145.2, PK01145.2_2, PK01146.2, PK01146.2_2, PK01146.2_3, PK01146.5, PK01146.6_2, PK01146.6_3, PK01149.1_3, PK01152.1_4, PK01153.1_2, PK01153.2_2, PK01155.1, PK01156.1_2, PK01158.1, PK01159.1, PK01159.1_3, PK01159.1_4,
PK01161.1, PK01166.4, PK01170.1, PK01171.1_2, PK01171.5, PK01171.6_2, PK01171.6_3, PK01171.7, PK01171.8, PK01172.1, PK01172.2, PK01176.1, PK01177.1, PK01177.1_2, PK01178.1, PK01183.1, PK01183.1_2, PK01183.1_3, PK01184.1_3, PK01184.1_4, PK01185.1, PK01187.1_2, PK01187.1_4, PK01187.1_7, PK01192.1_2,
PK01192.3, PK01192.3_2, PK01194.1_4, PK01194.2, PK01194.2_2, PK01197.1_3, PK01197.1_5, PK01198.2, PK01198.3, PK01202.1_4, PK01202.3, PK01202.4_3, PK01203.1_3, PK01203.1_6, PK01204.1, PK01208.1, PK01208.1_3, PK01208.2, PK01208.2_3, PK01208.3, PK01208.3_4, PK01208.4, PK01208.4_3, PK01210.1, PK01211.1_3,
PK01211.1_4, PK01211.2_3, PK01211.4, PK01211.4_2, PK01220.1_5, PK01222.1, PK01223.1, PK01226.1, PK01228.2, PK01228.3_4, PK01228.5_5, PK01228.6, PK01228.6_2, PK01228.6_3, PK01228.7, PK01228.7_2, PK01229.1, PK01229.2, PK01230.1_2, PK01231.1, PK01232.1, PK01232.3, PK01232.5, PK01234.1, PK01235.1,
PK01237.7, PK01239.1, PK01239.1_3, PK01239.1_4, PK01243.1_2, PK01245.1, PK01248.1, PK01248.2, PK01250.1_2, PK01252.1_3, PK01255.1_2, PK01259.1, PK01260.1, PK01262.1, PK01262.1_3, PK01262.2_2, PK01262.3, PK01264.1, PK01264.1_4, PK01265.1, PK01265.1_2, PK01265.2, PK01270.1, PK01271.1, PK01273.1,
PK01276.1, PK01276.1_2, PK01277.1_2, PK01281.1_3, PK01281.2_2, PK01282.3, PK01283.1, PK01284.1, PK01284.1_2, PK01285.1_2, PK01289.1, PK01289.1_2, PK01290.1_2, PK01291.1, PK01291.2, PK01294.1_2, PK01294.1_3, PK01295.1_4, PK01295.1_7, PK01295.2, PK01297.1_2, PK01297.1_3, PK01297.2_2, PK01297.2_3, PK01298.1,
PK01298.2, PK01300.2, PK01301.1, PK01301.2, PK01301.3, PK01303.1_2, PK01303.1_3, PK01303.1_4, PK01303.2_2, PK01303.3_2, PK01303.3_3, PK01304.1_3, PK01304.1_4, PK01305.1, PK01305.1_2, PK01306.1, PK01308.1, PK01309.1_2, PK01309.1_3, PK01310.1, PK01310.1_2, PK01312.1, PK01316.1, PK01318.1_2, PK01318.2_2,
PK01320.3, PK01320.3_3, PK01320.7, PK01321.1, PK01322.1, PK01323.1_2, PK01324.2, PK01325.1_4, PK01325.2, PK01325.2_2, PK01327.1, PK01327.4, PK01329.1_3, PK01333.1_3, PK01335.1_3, PK01336.1, PK01336.4, PK01337.1, PK01337.1_2, PK01338.1_2, PK01339.1, PK01341.1_3, PK01344.1, PK01347.1_5, PK01348.1,
PK01350.1, PK01351.1_2, PK01352.1, PK01354.1_2, PK01354.1_3, PK01354.1_4, PK01354.2, PK01354.2_2, PK01354.2_3, PK01358.1_2, PK01359.1, PK01360.1, PK01360.2, PK01364.1, PK01364.1_4, PK01366.1, PK01366.2, PK01367.1, PK01368.1, PK01371.2, PK01375.1, PK01376.1_4, PK01377.1_6, PK01377.1_8, PK01377.2_8,
PK01379.1, PK01380.1, PK01381.10_2, PK01381.1_2, PK01381.2_2, PK01382.1, PK01382.1_2, PK01382.1_3, PK01383.1, PK01383.2, PK01387.1, PK01388.10, PK01388.10_2, PK01388.12, PK01388.6, PK01388.6_2, PK01389.1, PK01389.1_2, PK01391.1_5, PK01392.1, PK01392.2, PK01395.1_3, PK01396.1, PK01396.1_2, PK01397.1,
PK01397.1_2, PK01399.1, PK01399.1_2, PK01401.1, PK01403.1, PK01406.1, PK01408.1, PK01408.1_2, PK01408.3, PK01411.1_4, PK01413.1_5, PK01413.1_6, PK01413.2_2, PK01413.2_3, PK01413.3_2, PK01414.1, PK01416.2, PK01417.1_3, PK01417.1_5, PK01417.1_7, PK01417.2_3, PK01423.1_4, PK01424.1, PK01424.2, PK01424.3,
PK01426.2, PK01426.2_2, PK01428.2, PK01428.2_2, PK01428.3, PK01428.3_2, PK01429.1_2, PK01429.2, PK01429.3, PK01430.1, PK01432.1, PK01434.1, PK01437.1, PK01437.1_2, PK01438.1_3, PK01439.1_3, PK01439.2_3, PK01441.1, PK01442.1, PK01443.1, PK01443.2_2, PK01443.3, PK01443.3_2, PK01447.3, PK01447.3_2,
PK01448.1_3, PK01449.1_2, PK01449.1_3, PK01449.1_4, PK01451.2, PK01463.1, PK01463.1_2, PK01466.1, PK01466.1_3, PK01466.2, PK01467.1, PK01467.2, PK01468.1_7, PK01468.2_2, PK01468.4_2, PK01469.1_2, PK01480.1_3, PK01480.1_4, PK01487.1_155, PK01487.1_22, PK01487.1_285, PK01487.1_312, PK01487.1_320, PK01487.1_369, PK01487.1_377,
PK01487.1_406, PK01487.1_411, PK01487.1_571, PK01487.1_626, PK01487.1_698, PK01487.1_763, PK01487.1_767, PK01487.1_771, PK01487.1_792, PK01487.1_799, PK01487.1_95, PK01489.1, PK01490.1, PK01490.1_3, PK01491.1_3, PK01491.2_2, PK01491.2_3, PK01491.4, PK01491.4_2, PK01491.5, PK01491.6, PK01492.1, PK01492.1_2, PK01493.1_4, PK01494.1,
PK01494.1_2, PK01495.1, PK01495.1_2, PK01496.1, PK01498.1, PK01500.1_2, PK01500.2_2, PK01501.1_2, PK01502.3_2, PK01505.1, PK01505.2, PK01508.1, PK01509.1, PK01512.1, PK01513.1, PK01513.1_2, PK01515.1, PK01517.1, PK01518.1, PK01520.1, PK01520.1_4, PK01524.1, PK01524.1_2, PK01524.2_2, PK01524.4,
PK01524.4_2, PK01525.1_2, PK01527.1_2, PK01527.2, PK01528.1, PK01530.1, PK01530.2, PK01530.4, PK01531.1_4, PK01532.1, PK01534.1_2, PK01534.2_2, PK01535.1_6, PK01536.1, PK01539.1_2, PK01541.1, PK01542.3, PK01542.3_2, PK01542.3_3, PK01543.1_3, PK01544.1, PK01544.1_2, PK01544.1_3, PK01546.1, PK01547.1_3,
PK01549.2, PK01549.2_2, PK01552.1_2, PK01554.1_5, PK01557.1, PK01560.1_2, PK01560.1_7, PK01560.1_8, PK01560.2, PK01560.2_2, PK01560.2_4, PK01560.2_5, PK01560.7, PK01560.8, PK01561.1, PK01563.1_2, PK01565.1, PK01567.1, PK01568.1, PK01568.1_2, PK01574.1_3, PK01575.1, PK01577.1, PK01580.1, PK01581.1_3,
PK01582.1, PK01582.1_4, PK01584.1, PK01585.1, PK01586.3, PK01586.4, PK01587.1_5, PK01590.1, PK01590.2, PK01591.2, PK01591.2_2, PK01593.1, PK01593.1_2, PK01594.1, PK01594.2, PK01596.1, PK01597.1, PK01602.1_2, PK01605.1, PK01605.3, PK01605.4, PK01605.5, PK01610.1, PK01613.1, PK01613.2,
PK01615.1_4, PK01615.1_5, PK01615.2, PK01615.5, PK01616.1_2, PK01616.1_3, PK01616.2_2, PK01616.2_3, PK01616.3_2, PK01616.3_3, PK01616.4, PK01617.1_2, PK01617.1_3, PK01617.2_2, PK01617.3, PK01619.1_2, PK01620.1, PK01623.1_2, PK01623.2_2, PK01623.3, PK01623.3_2, PK01624.1, PK01627.1_2, PK01627.1_3, PK01631.1_2,
PK01631.1_3, PK01633.1_3, PK01633.1_6, PK01633.1_8, PK01636.1, PK01642.1_3, PK01646.1, PK01646.2, PK01647.1, PK01647.2, PK01651.2_4, PK01653.1, PK01654.1_2, PK01654.1_3, PK01654.2, PK01654.2_2, PK01655.1, PK01655.1_2, PK01656.1_2, PK01656.1_3, PK01656.2_2, PK01656.4, PK01657.1_6, PK01657.1_7, PK01657.3_2,
PK01657.3_4, PK01657.5, PK01657.5_2, PK01657.6, PK01657.6_2, PK01658.1, PK01661.1_2, PK01663.1, PK01665.2_2, PK01665.3_2, PK01665.4, PK01666.1_2, PK01666.1_3, PK01667.1_2, PK01668.1_2, PK01668.1_5, PK01670.1, PK01671.1_2, PK01671.1_3, PK01673.1_2, PK01673.1_3, PK01673.2_2, PK01673.2_3, PK01673.3_2, PK01673.3_3,
PK01674.1, PK01677.1_4, PK01679.1_2, PK01680.1, PK01681.1_3, PK01681.1_4, PK01681.2_2, PK01681.2_3, PK01682.1, PK01682.1_2, PK01682.2, PK01682.3, PK01684.1, PK01684.2, PK01688.1, PK01691.1, PK01692.1, PK01692.10, PK01692.3, PK01692.5, PK01694.1, PK01694.2, PK01696.1, PK01696.1_2, PK01696.2,
PK01696.2_2, PK01699.1, PK01700.1, PK01700.1_3, PK01701.1, PK01704.1, PK01705.1, PK01705.1_2, PK01706.1, PK01706.1_2, PK01708.1, PK01709.1, PK01710.1_6, PK01710.2_6, PK01710.3_2, PK01710.3_3, PK01711.1, PK01711.1_2, PK01711.1_5, PK01711.1_8, PK01711.2_2, PK01711.4, PK01711.6, PK01713.1, PK01717.1,
PK01719.1, PK01719.1_2, PK01719.1_4, PK01719.4, PK01720.1, PK01720.1_2, PK01720.1_3, PK01722.2, PK01726.1_2, PK01726.1_3, PK01730.1_2, PK01733.1, PK01733.1_3, PK01733.3, PK01733.3_3, PK01734.1, PK01734.1_2, PK01734.2, PK01734.2_2, PK01735.1, PK01737.1_2, PK01737.2, PK01738.1_3, PK01738.1_4, PK01738.2_2,
PK01738.2_4, PK01738.2_6, PK01742.1_2, PK01742.1_3, PK01747.1, PK01747.2, PK01749.1, PK01749.1_2, PK01752.1_3, PK01752.2_3, PK01752.3_3, PK01754.1, PK01755.2, PK01756.1_4, PK01759.1_2, PK01760.2, PK01761.1, PK01762.1_2, PK01763.1, PK01763.1_2, PK01763.1_3, PK01764.1_3, PK01768.1_2, PK01770.1_2, PK01772.1,
PK01772.2, PK01773.1, PK01773.1_3, PK01773.1_4, PK01773.2, PK01773.2_2, PK01773.2_3, PK01773.3, PK01774.1_4, PK01774.2, PK01774.2_2, PK01774.3, PK01775.1, PK01775.1_3, PK01779.1, PK01779.1_2, PK01781.1, PK01781.1_2, PK01781.2, PK01781.2_2, PK01785.2, PK01786.2, PK01787.1, PK01790.1_4, PK01790.2,
PK01790.3, PK01792.1, PK01794.1, PK01796.2, PK01796.3, PK01802.1, PK01807.1_4, PK01812.1_2, PK01812.1_3, PK01815.1, PK01816.1, PK01816.1_2, PK01817.1_2, PK01817.1_3, PK01818.1, PK01821.1, PK01821.1_2, PK01821.1_3, PK01821.1_4, PK01822.2_5, PK01822.5, PK01823.2, PK01824.1, PK01825.1, PK01825.2,
PK01826.1, PK01826.1_2, PK01827.1, PK01828.2, PK01830.1_3, PK01832.1, PK01832.2, PK01835.1, PK01837.1, PK01837.1_2, PK01837.1_3, PK01838.1, PK01839.1_3, PK01839.1_4, PK01840.1_2, PK01840.1_3, PK01840.1_4, PK01842.1_2, PK01842.1_4, PK01842.2_3, PK01842.3_3, PK01843.1_2, PK01844.1_4, PK01844.1_5, PK01844.1_6,
PK01844.1_8, PK01844.1_9, PK01845.2, PK01848.1_3, PK01848.1_4, PK01848.2_3, PK01849.1, PK01850.1, PK01850.1_2, PK01850.1_3, PK01850.3, PK01850.3_2, PK01850.3_3, PK01852.1, PK01855.1_2, PK01859.1, PK01859.1_2, PK01859.2, PK01862.1_2, PK01862.1_3, PK01866.1, PK01867.1, PK01867.1_2, PK01867.1_3, PK01868.1,
PK01870.1, PK01871.1, PK01871.2, PK01873.1_2, PK01873.3, PK01876.1, PK01879.2, PK01880.1, PK01883.1, PK01886.2_3, PK01886.5, PK01889.1, PK01893.1_2, PK01894.1_3, PK01895.1_4, PK01896.1, PK01896.1_2, PK01896.2, PK01896.2_2, PK01898.1_2, PK01898.4, PK01899.1, PK01899.1_2, PK01904.1, PK01904.2,
PK01904.3, PK01906.1_2, PK01906.1_6, PK01906.1_7, PK01906.1_8, PK01906.3, PK01907.1, PK01907.1_5, PK01908.1, PK01908.1_2, PK01909.1_2, PK01909.1_3, PK01909.3, PK01909.4, PK01909.5, PK01909.6, PK01911.1_3, PK01913.2, PK01915.1_2, PK01915.3, PK01915.3_2, PK01915.3_3, PK01915.4, PK01917.1_2, PK01924.1_2,
PK01926.1, PK01927.1_5, PK01927.2_4, PK01927.3, PK01931.1_2, PK01932.2, PK01936.1, PK01936.1_3, PK01937.1, PK01940.1_2, PK01941.1, PK01943.1, PK01946.1_2, PK01949.1, PK01950.1_2, PK01952.1, PK01955.1, PK01956.1, PK01956.1_2, PK01956.1_4, PK01956.1_5, PK01958.1_3, PK01958.2_2, PK01958.4_2, PK01959.1,
PK01959.1_2, PK01959.1_3, PK01961.1, PK01963.1, PK01966.1, PK01970.1_16, PK01970.1_23, PK01970.1_24, PK01970.1_25, PK01970.1_27, PK01970.1_28, PK01970.1_29, PK01970.1_3, PK01970.1_34, PK01970.1_37, PK01970.1_4, PK01970.1_45, PK01970.1_48, PK01970.1_53, PK01970.1_7, PK01970.3, PK01970.3_11, PK01970.3_14, PK01970.3_15, PK01970.3_17,
PK01970.3_19, PK01970.3_2, PK01970.3_20, PK01970.3_22, PK01970.3_3, PK01970.3_4, PK01970.3_5, PK01970.3_8, PK01970.3_9, PK01972.1, PK01972.1_2, PK01972.4_2, PK01972.4_3, PK01972.4_4, PK01972.7, PK01972.8, PK01975.1, PK01979.1, PK01980.1_2, PK01981.1_2, PK01981.1_3, PK01982.1, PK01982.1_2, PK01982.1_3, PK01983.1,
PK01984.1, PK01988.1_3, PK01990.1, PK01991.1_3, PK01991.2_2, PK01991.2_3, PK01993.1, PK01993.1_2, PK01993.1_4, PK01993.1_5, PK01993.2, PK01993.2_2, PK01993.3, PK01994.1, PK01994.1_2, PK01994.2, PK01994.2_2, PK01996.1, PK01996.1_3, PK01997.1, PK01998.1_2, PK02002.1, PK02003.1_3, PK02003.1_6, PK02005.1,
PK02006.1, PK02006.1_2, PK02006.2, PK02007.1_6, PK02007.1_8, PK02010.1_2, PK02013.1, PK02013.1_2, PK02017.2, PK02018.1, PK02018.1_2, PK02019.2, PK02020.1_3, PK02021.1_2, PK02022.1_2, PK02023.1, PK02027.1_3, PK02031.1, PK02031.3, PK02031.3_2, PK02031.4, PK02031.4_2, PK02034.1, PK02034.1_2, PK02035.1_5,
PK02036.1, PK02037.3, PK02044.1_4, PK02044.2_3, PK02046.1_2, PK02052.3_2, PK02052.3_5, PK02052.3_7, PK02052.7, PK02052.7_2, PK02054.1, PK02056.1_2, PK02059.1, PK02064.1_2, PK02065.1, PK02067.1_2, PK02068.1, PK02069.1_3, PK02069.1_4, PK02069.2_3, PK02069.2_4, PK02073.2, PK02074.1, PK02075.1, PK02075.1_2,
PK02077.1, PK02078.1, PK02079.1, PK02080.1, PK02080.2, PK02083.2_3, PK02083.3_3, PK02084.1, PK02089.1, PK02091.1, PK02091.1_2, PK02092.1_2, PK02092.3, PK02092.3_2, PK02094.1, PK02098.1, PK02102.1, PK02102.1_2, PK02103.1_2, PK02103.1_3, PK02104.1_3, PK02104.1_4, PK02105.1, PK02106.1_2, PK02109.1,
PK02109.2, PK02110.1, PK02110.1_5, PK02110.2, PK02110.3, PK02110.3_2, PK02113.1, PK02113.1_2, PK02113.2, PK02117.1, PK02118.1, PK02118.2, PK02119.1, PK02119.1_2, PK02120.1, PK02123.1, PK02124.1_2, PK02125.3, PK02126.1_2, PK02128.1, PK02129.1, PK02129.2, PK02133.3_2, PK02133.5, PK02133.6,
PK02135.1, PK02135.1_2, PK02136.1_2, PK02137.1, PK02137.1_2, PK02139.1, PK02140.1, PK02140.1_2, PK02140.1_3, PK02141.1, PK02143.1, PK02146.2, PK02146.2_2, PK02147.1_2, PK02148.1_2, PK02149.1, PK02149.2, PK02151.2, PK02151.3, PK02151.3_2, PK02154.1, PK02158.1_2, PK02159.1, PK02159.1_2, PK02163.3,
PK02165.2, PK02168.1_2, PK02168.2_2, PK02168.2_3, PK02169.1, PK02169.2, PK02169.3, PK02171.1, PK02172.1_2, PK02172.1_3, PK02175.1, PK02181.1, PK02181.2, PK02184.1, PK02186.1, PK02187.1, PK02189.1, PK02189.1_2, PK02192.1, PK02193.1, PK02194.1_6, PK02194.2_2, PK02194.3, PK02198.1, PK02198.2,
PK02199.2, PK02200.1, PK02202.3, PK02202.4, PK02204.1_2, PK02204.1_3, PK02207.1_2, PK02207.3, PK02208.1, PK02209.1, PK02209.1_3, PK02209.2, PK02209.2_2, PK02212.1, PK02213.1, PK02213.2, PK02215.1_2, PK02216.1, PK02216.1_2, PK02217.1, PK02219.2, PK02220.1_2, PK02222.1, PK02224.1, PK02226.1_2,
PK02229.1, PK02231.1_2, PK02231.1_3, PK02231.1_4, PK02232.1, PK02233.1_2, PK02234.1_3, PK02235.1_2, PK02235.1_3, PK02242.1, PK02242.1_2, PK02243.1, PK02250.1_2, PK02250.1_3, PK02251.1, PK02254.1, PK02254.2, PK02255.1, PK02256.1, PK02257.1, PK02257.2, PK02264.1, PK02267.1, PK02267.1_5, PK02268.1,
PK02271.1_4, PK02271.1_5, PK02273.1_2, PK02278.2_2, PK02278.2_3, PK02278.3, PK02282.1_2, PK02284.1_2, PK02284.2, PK02284.2_2, PK02285.1, PK02288.1, PK02290.1, PK02290.2, PK02291.1, PK02291.1_4, PK02291.2, PK02291.2_2, PK02291.3_2, PK02292.1, PK02294.1_2, PK02295.1_2, PK02295.2, PK02296.3, PK02296.3_2,
PK02299.1, PK02300.1_2, PK02301.2, PK02305.1, PK02306.1_3, PK02308.1_3, PK02308.1_4, PK02311.11, PK02311.13, PK02311.1_2, PK02311.4_2, PK02311.5, PK02311.5_2, PK02311.8, PK02312.1, PK02315.1_3, PK02315.1_4, PK02320.1, PK02320.1_2, PK02321.1_2, PK02322.1_2, PK02326.1, PK02329.1_19, PK02329.1_9, PK02334.1_2,
PK02335.1, PK02335.2, PK02336.1_2, PK02337.1, PK02337.1_2, PK02339.1_2, PK02339.4, PK02340.1, PK02340.1_2, PK02341.1, PK02342.1, PK02342.1_2, PK02346.1_3, PK02347.1_2, PK02347.1_3, PK02347.1_4, PK02348.1, PK02350.2_2, PK02350.3_2, PK02351.1_3, PK02351.1_4, PK02354.1, PK02354.1_2, PK02354.2, PK02354.2_2,
PK02355.1_2, PK02358.1, PK02359.1, PK02363.1, PK02364.1, PK02364.2, PK02364.2_2, PK02366.2_3, PK02366.3_4, PK02366.4_2, PK02367.1, PK02367.3, PK02368.1_2, PK02368.1_3, PK02368.2, PK02369.1, PK02369.1_4, PK02369.1_6, PK02370.1, PK02372.1_2, PK02372.2_2, PK02372.4_2, PK02373.3, PK02374.1_3, PK02374.2,
PK02374.3_2, PK02375.1_5, PK02376.1, PK02376.1_2, PK02378.1_2, PK02379.1, PK02379.1_2, PK02379.3, PK02391.1_2, PK02391.1_5, PK02393.4, PK02393.4_2, PK02394.1, PK02395.1, PK02399.1, PK02399.1_2, PK02401.1, PK02401.1_3, PK02401.2, PK02401.2_2, PK02403.1, PK02406.1, PK02408.1, PK02408.1_2, PK02409.1,
PK02411.1, PK02412.1, PK02413.1_3, PK02414.1, PK02417.1, PK02417.2, PK02417.3, PK02418.1_4, PK02418.2_2, PK02419.3_3, PK02419.3_4, PK02421.1_2, PK02421.1_4, PK02421.2, PK02422.1, PK02422.1_2, PK02428.1_4, PK02429.1, PK02430.1, PK02430.2, PK02431.1, PK02435.1, PK02435.1_2, PK02436.1_2, PK02437.1,
PK02438.1, PK02439.1, PK02447.1_2, PK02447.1_3, PK02447.1_7, PK02449.1_3, PK02449.1_7, PK02450.1, PK02450.1_2, PK02455.1_3, PK02456.1, PK02456.1_3, PK02456.2, PK02458.1_2, PK02460.1, PK02461.1, PK02462.1, PK02464.1_2, PK02465.1, PK02465.1_4, PK02466.1, PK02467.1, PK02468.1, PK02472.2, PK02473.1,
PK02473.2, PK02473.3, PK02473.4, PK02474.1_2, PK02476.1, PK02478.1, PK02478.1_2, PK02479.1, PK02481.1, PK02482.2, PK02482.2_2, PK02487.1, PK02487.1_4, PK02487.2, PK02488.1_2, PK02488.1_3, PK02488.1_4, PK02488.2, PK02488.2_2, PK02488.2_3, PK02491.1, PK02493.1, PK02493.1_2, PK02493.1_3, PK02495.1,
PK02497.1_2, PK02497.2_2, PK02498.1, PK02498.1_2, PK02501.1_2, PK02502.1_2, PK02502.2, PK02502.2_2, PK02503.1, PK02506.1, PK02506.1_3, PK02506.4_2, PK02509.2, PK02510.13, PK02510.14, PK02512.1, PK02513.1, PK02513.1_2, PK02514.1_2, PK02514.1_3, PK02517.1, PK02522.1_2, PK02522.1_3, PK02522.1_4, PK02525.1_2,
PK02526.1, PK02527.1, PK02529.1, PK02529.3, PK02530.1, PK02530.1_2, PK02530.1_3, PK02530.2, PK02530.2_2, PK02530.2_3, PK02530.2_4, PK02530.2_5, PK02530.2_6, PK02534.1_3, PK02535.1_2, PK02535.2, PK02535.3, PK02536.1, PK02540.1, PK02541.1_3, PK02542.1, PK02542.1_10, PK02542.1_11, PK02542.1_12, PK02542.1_16,
PK02542.1_17, PK02542.1_18, PK02542.1_2, PK02542.1_5, PK02542.1_6, PK02544.1_2, PK02544.1_3, PK02544.1_4, PK02546.1, PK02546.2, PK02547.1_2, PK02551.1_3, PK02551.2, PK02563.1, PK02565.1_2, PK02565.1_3, PK02569.1_2, PK02570.1_2, PK02573.1, PK02573.2, PK02574.1_5, PK02575.1, PK02575.2, PK02578.1, PK02578.1_2,
PK02578.1_3, PK02579.2, PK02579.2_2, PK02582.1_2, PK02583.1, PK02583.1_2, PK02585.2_2, PK02588.1, PK02592.1, PK02592.1_2, PK02598.1_2, PK02598.2_2, PK02599.1, PK02600.1_2, PK02600.1_3, PK02600.1_4, PK02601.4, PK02602.1, PK02603.1, PK02603.1_2, PK02607.1, PK02608.1_2, PK02611.9_2, PK02614.1, PK02615.1,
PK02616.1, PK02617.1, PK02618.1_3, PK02618.1_4, PK02625.1, PK02629.1_3, PK02629.2, PK02630.4, PK02631.1, PK02633.1_2, PK02633.1_3, PK02633.1_4, PK02636.3, PK02638.1, PK02638.1_2, PK02638.2, PK02639.1, PK02639.3, PK02640.2_2, PK02640.3_2, PK02640.4_2, PK02640.5, PK02641.1, PK02641.1_2, PK02642.1,
PK02642.2, PK02642.3, PK02643.2, PK02649.1_2, PK02653.1, PK02653.1_2, PK02656.2_2, PK02657.1_13, PK02657.1_16, PK02660.1_2, PK02660.3, PK02661.1, PK02663.1_2, PK02666.1_2, PK02667.1_4, PK02671.2, PK02671.2_2, PK02671.4, PK02671.4_2, PK02671.5, PK02672.1_3, PK02677.16, PK02677.17, PK02677.1_101, PK02677.1_107
